L-valine biosynthesis in Thermoanaerobaculum aquaticum

Class: Amino-acid biosynthesis. Proteins placed by automatic annotation (unreviewed entries).

Sub-pathway: L-valine from pyruvate
Step 4 of 4: branched-chain-amino-acid transaminase (EC 2.6.1.42). Genes: EG19_11985 (A0A062XUD3)
  L-isoleucine + 2-oxoglutarate = (S)-3-methyl-2-oxopentanoate + L-glutamate [RHEA:24801]
  L-valine + 2-oxoglutarate = 3-methyl-2-oxobutanoate + L-glutamate [RHEA:24813]
  L-leucine + 2-oxoglutarate = 4-methyl-2-oxopentanoate + L-glutamate [RHEA:18321]
